Organism: Homo sapiens
Evidence: text mining, prediction, high-throughput screens or automatic expansion of pathway diagrams; not curated as such by hand

Text-mined or predicted regulation:
Transcription factors without a cited paper, each regulates transcription of [this gene product]: CEBPA [JASPAR, PAZAR, DoRothEA confidence C]; CTCF, EGR1, ESR1, ETS1, FOXA1, GATA2, STAT1 [PAZAR, DoRothEA confidence D]

Intercellular roles and location: cell surface, extracellular, intracellular, plasma membrane, plasma membrane transmembrane, receptor, transmembrane

Target: OR2S2
Identifier: Q9NQN1
Protein name: Olfactory receptor 2S2